MapMan bin: Protein translocation > mitochondrion > outer mitochondrion membrane TOM translocation system > OM64 component
Species: Arabidopsis thaliana
Database: MapMan bin assignment (Mercator4 X4, Ensembl Plants 39)
Identifier: 23.2.1.7
Parent bin: Protein translocation > mitochondrion > outer mitochondrion membrane TOM translocation system

Genes assigned to this bin (1):
- TOC64-V (translocon at the outer membrane of chloroplasts 64-V)
